SapurV1A.0024s0780 targets
Salix purpurea, PlantRegMap

Method: promoter motif matches that lie in conserved elements or pass the FunTFBS conservation filter

Targets with a functional binding site (FunTFBS) (18):
SapurV1A.4004s0010, SapurV1A.0401s0200, SapurV1A.0056s0370, SapurV1A.0183s0280, SapurV1A.0009s0790, SapurV1A.0477s0260, SapurV1A.0266s0210, SapurV1A.0516s0110, SapurV1A.0161s0130, SapurV1A.1019s0050, SapurV1A.0226s0320, SapurV1A.0348s0080, SapurV1A.0490s0070, SapurV1A.0006s0870, SapurV1A.1941s0030, SapurV1A.1596s0050, SapurV1A.0312s0190, SapurV1A.1916s0020

Targets with a motif in a conserved element (173):
SapurV1A.0003s0870, SapurV1A.0006s0860, SapurV1A.0006s1410, SapurV1A.0006s1490, SapurV1A.0009s0880, SapurV1A.0009s0970, SapurV1A.0010s0280, SapurV1A.0011s0130, SapurV1A.0015s0100, SapurV1A.0015s0730, SapurV1A.0016s0040, SapurV1A.0016s0670, SapurV1A.0021s0990, SapurV1A.0025s0840, SapurV1A.0027s0890, SapurV1A.0029s0280, SapurV1A.0030s0250, SapurV1A.0032s0150, SapurV1A.0034s0190, SapurV1A.0035s0090, SapurV1A.0039s0380, SapurV1A.0040s0070, SapurV1A.0041s0260, SapurV1A.0045s0730, SapurV1A.0050s0620,
SapurV1A.0054s0330, SapurV1A.0055s0170, SapurV1A.0061s0020, SapurV1A.0061s0430, SapurV1A.0063s0360, SapurV1A.0070s0090, SapurV1A.0071s0100, SapurV1A.0080s0090, SapurV1A.0082s0330, SapurV1A.0086s0410, SapurV1A.0092s0450, SapurV1A.0096s0440, SapurV1A.0102s0100, SapurV1A.0102s0280, SapurV1A.0108s0150, SapurV1A.0113s0080, SapurV1A.0113s0310, SapurV1A.0123s0220, SapurV1A.0128s0100, SapurV1A.0135s0330, SapurV1A.0152s0340, SapurV1A.0153s0570, SapurV1A.0153s0600, SapurV1A.0155s0110, SapurV1A.0158s0360,
SapurV1A.0165s0240, SapurV1A.0169s0130, SapurV1A.0170s0140, SapurV1A.0171s0280, SapurV1A.0171s0400, SapurV1A.0173s0110, SapurV1A.0177s0310, SapurV1A.0181s0070, SapurV1A.0186s0530, SapurV1A.0189s0300, SapurV1A.0195s0150, SapurV1A.0196s0400, SapurV1A.0198s0080, SapurV1A.0198s0450, SapurV1A.0205s0180, SapurV1A.0211s0180, SapurV1A.0213s0440, SapurV1A.0218s0010, SapurV1A.0218s0370, SapurV1A.0230s0070, SapurV1A.0230s0100, SapurV1A.0232s0160, SapurV1A.0246s0090, SapurV1A.0246s0150, SapurV1A.0258s0070,
SapurV1A.0280s0010, SapurV1A.0280s0160, SapurV1A.0280s0170, SapurV1A.0295s0050, SapurV1A.0324s0060, SapurV1A.0331s0140, SapurV1A.0332s0040, SapurV1A.0339s0020, SapurV1A.0340s0280, SapurV1A.0349s0080, SapurV1A.0362s0180, SapurV1A.0376s0140, SapurV1A.0376s0220, SapurV1A.0378s0250, SapurV1A.0396s0190, SapurV1A.0405s0010, SapurV1A.0412s0010, SapurV1A.0422s0150, SapurV1A.0442s0030, SapurV1A.0445s0080, SapurV1A.0453s0270, SapurV1A.0458s0050, SapurV1A.0459s0080, SapurV1A.0472s0230, SapurV1A.0472s0250,
SapurV1A.0474s0260, SapurV1A.0476s0090, SapurV1A.0486s0090, SapurV1A.0504s0010, SapurV1A.0516s0050, SapurV1A.0536s0060, SapurV1A.0543s0100, SapurV1A.0569s0030, SapurV1A.0578s0110, SapurV1A.0586s0100, SapurV1A.0612s0080, SapurV1A.0627s0020, SapurV1A.0634s0130, SapurV1A.0636s0090, SapurV1A.0637s0140, SapurV1A.0645s0050, SapurV1A.0650s0090, SapurV1A.0655s0140, SapurV1A.0710s0090, SapurV1A.0710s0100, SapurV1A.0712s0120, SapurV1A.0762s0090, SapurV1A.0772s0150, SapurV1A.0776s0150, SapurV1A.0829s0040,
SapurV1A.0834s0080, SapurV1A.0840s0020, SapurV1A.0841s0020, SapurV1A.0846s0190, SapurV1A.0850s0110, SapurV1A.0858s0150, SapurV1A.0865s0140, SapurV1A.0880s0060, SapurV1A.0895s0060, SapurV1A.0933s0040, SapurV1A.0957s0060, SapurV1A.0967s0040, SapurV1A.0970s0120, SapurV1A.0979s0030, SapurV1A.1005s0020, SapurV1A.1029s0050, SapurV1A.1047s0010, SapurV1A.1048s0100, SapurV1A.1185s0070, SapurV1A.1215s0030, SapurV1A.1217s0020, SapurV1A.1219s0030, SapurV1A.1255s0080, SapurV1A.1275s0030, SapurV1A.1275s0050,
SapurV1A.1289s0040, SapurV1A.1428s0060, SapurV1A.1430s0080, SapurV1A.1463s0030, SapurV1A.1485s0060, SapurV1A.1546s0020, SapurV1A.1711s0020, SapurV1A.1742s0030, SapurV1A.1759s0030, SapurV1A.1797s0040, SapurV1A.1828s0030, SapurV1A.2175s0020, SapurV1A.2618s0010, SapurV1A.2672s0010, SapurV1A.2723s0010, SapurV1A.2933s0010, SapurV1A.3077s0010, SapurV1A.3199s0020, SapurV1A.3401s0030, SapurV1A.3675s0030, SapurV1A.3760s0020, SapurV1A.3846s0010, SapurV1A.4646s0010
